MapMan bin: Protein modification > phosphorylation > AGC protein kinase superfamily
Species: Hordeum vulgare
Database: MapMan bin assignment (PLAZA 5.0)
Identifier: 18.4.6
Parent bin: Protein modification > phosphorylation
Child terms with annotated genes: Protein modification > phosphorylation > AGC protein kinase superfamily > protein kinase (MAST) (2); Protein modification > phosphorylation > AGC protein kinase superfamily > protein kinase (PDK) (1); Protein modification > phosphorylation > AGC protein kinase superfamily > protein kinase (AGC-VI/PKA) (2); Protein modification > phosphorylation > AGC protein kinase superfamily > protein kinase (AGC-VII/NDR) (5); Protein modification > phosphorylation > AGC protein kinase superfamily > protein kinase (AGC-VIII) (18)

Protein modification > phosphorylation > AGC protein kinase superfamily > protein kinase (MAST) (2):
Horvu_MOREX_4H01G046500, Horvu_MOREX_5H01G032900

Protein modification > phosphorylation > AGC protein kinase superfamily > protein kinase (PDK) (1):
Horvu_MOREX_3H01G504000

Protein modification > phosphorylation > AGC protein kinase superfamily > protein kinase (AGC-VI/PKA) (2):
- Horvu_MOREX_2H01G115200
- Horvu_MOREX_4H01G271100

Protein modification > phosphorylation > AGC protein kinase superfamily > protein kinase (AGC-VII/NDR) (5):
Horvu_MOREX_1H01G257100, Horvu_MOREX_5H01G067200, Horvu_MOREX_1H01G498300, Horvu_MOREX_3H01G127500, Horvu_MOREX_1H01G189500

Protein modification > phosphorylation > AGC protein kinase superfamily > protein kinase (AGC-VIII) (18):
- Horvu_MOREX_5H01G199200
- Horvu_MOREX_7H01G259100
- Horvu_MOREX_5H01G269600
- Horvu_MOREX_6H01G368700
- Horvu_MOREX_3H01G156000
- Horvu_MOREX_5H01G423800
- Horvu_MOREX_2H01G510600
- Horvu_MOREX_3H01G204400
- Horvu_MOREX_5H01G048500
- Horvu_MOREX_5H01G413100
- Horvu_MOREX_2H01G434400
- Horvu_MOREX_5H01G639900
- Horvu_MOREX_2H01G569500
- Horvu_MOREX_4H01G348700
- Horvu_MOREX_7H01G301000
- Horvu_MOREX_1H01G352800
- Horvu_MOREX_5H01G289400
- Horvu_MOREX_1H01G211700
